# Biosynthesis of various plant secondary metabolites - Paenarthrobacter ureafaciens
KEGG pathway pue00999
Organism: Paenarthrobacter ureafaciens (Prokaryotes > Bacteria > Actinomycetota > Paenarthrobacter)
Genes are placed on KEGG's reference pathway by orthology. The organism may not use every step.
Class: Metabolism > Biosynthesis of other secondary metabolites

Reactions:
  L-Methionine => S-Adenosyl-L-methionine. Orthophosphate + Diphosphate + S-Adenosyl-L-methionine <=> ATP + L-Methionine + H2O (R00177, EC 2.5.1.6). Catalysed by S-adenosylmethionine synthetase: FV140_11430.
  cis-beta-D-Glucosyl-2-hydroxycinnamate => cis-2-Hydroxycinnamate. cis-beta-D-Glucosyl-2-hydroxycinnamate + H2O <=> cis-2-Hydroxycinnamate + D-Glucose (R04998, EC 3.2.1.21). Catalysed by beta-glucosidase: FV140_03160; beta-glucosidase: FV140_16105.
  3-Dehydroshikimate => 3,5-Dehydroshikimate. 3-Dehydroshikimate + NADP+ <=> 3,5-Dehydroshikimate + NADPH + H+ (R12885, EC 1.1.1.25). Catalysed by shikimate dehydrogenase: FV140_15730.
